Pathway: Biosynthesis of unsaturated fatty acids - Paraburkholderia sprentiae
KEGG pathway pspw01040
Organism: Paraburkholderia sprentiae (Prokaryotes > Bacteria > Betaproteobacteria > Paraburkholderia)
The steps and any description are KEGG's general ones. This genome's genes are matched to them by orthology.
Class: Metabolism > Lipid metabolism

Reactions
- Palmitoyl-CoA => Hexadecanoic acid. Palmitoyl-CoA + H2O <=> CoA + Hexadecanoic acid (R01274, EC 3.1.2.2, 3.1.2.-). Catalysed by acyl-CoA thioesterase I: BJG93_05270; acyl-CoA thioesterase: BJG93_10710.
- Stearoyl-CoA => Oleoyl-CoA. Stearoyl-CoA + 2 Ferrocytochrome b5 + Oxygen + 2 H+ <=> Oleoyl-CoA + 2 Ferricytochrome b5 + 2 H2O (R02222, EC 1.14.19.1). Catalysed by stearoyl-CoA desaturase (Delta-9 desaturase): BJG93_00160.
- Palmitoyl-CoA => Palmitoleoyl-CoA. Palmitoyl-CoA + 2 Ferrocytochrome b5 + Oxygen + 2 H+ <=> Palmitoleoyl-CoA + 2 Ferricytochrome b5 + 2 H2O (R12173, EC 1.14.19.1). Catalysed by stearoyl-CoA desaturase (Delta-9 desaturase): BJG93_00160.
